IMP biosynthesis via salvage pathway in Xenorhabdus beddingii

Class: Purine metabolism. Proteins placed by automatic annotation (unreviewed entries).

Sub-pathway: IMP from hypoxanthine
Step 1 of 1: hypoxanthine phosphoribosyltransferase (EC 2.4.2.8). Genes: Xbed_00185 (A0A1Y2SS37)
  IMP + diphosphate = hypoxanthine + 5-phospho-alpha-D-ribose 1-diphosphate [RHEA:17973]
  GMP + diphosphate = guanine + 5-phospho-alpha-D-ribose 1-diphosphate [RHEA:25424]

Sub-pathway: IMP from inosine
Step 1 of 1: inosine kinase (EC 2.7.1.73). Genes: gsk (Xbed_00516, A0A1Y2STU9)
  guanosine + ATP = GMP + ADP + H(+) [RHEA:27710]
  inosine + ATP = IMP + ADP + H(+) [RHEA:21140]
